Organism: Aspergillus carbonarius ITEM 5010. Proteins placed by automatic annotation (unreviewed entries).

Sub-pathway: lanosterol from farnesyl diphosphate
Step 1 of 3: squalene synthase (EC 2.5.1.21). Genes: ASPCADRAFT_409651 (A0A1R3R8Y1)
  2 (2E,6E)-farnesyl diphosphate + NADH + H(+) = squalene + 2 diphosphate + NAD(+) [RHEA:32299]
  2 (2E,6E)-farnesyl diphosphate + NADPH + H(+) = squalene + 2 diphosphate + NADP(+) [RHEA:32295]
Step 2 of 3: squalene monooxygenase (EC 1.14.14.17). Genes: ASPCADRAFT_209979 (A0A1R3RE23)
  squalene + reduced [NADPH--hemoprotein reductase] + O2 = (S)-2,3-epoxysqualene + oxidized [NADPH--hemoprotein reductase] + H2O + H(+) [RHEA:25282]

Pathway: lanosterol biosynthesis (terpene metabolism) in Aspergillus carbonarius ITEM 5010.
